One subsystem of Path2Models BMID000000141970, a genome-scale metabolic model of Cryptosporidium hominis TU502: 1 reaction.
The model assigns no subsystems; reactions are grouped by the KEGG pathway of their KEGG reaction, so a group may be only a fragment of its pathway. Arrows are two-way because the pipeline did not curate directions.

- diphosphate(3-) + AMP + benzoyl-CoA <=> CoA + benzoate + ATP in the intracellular. benzoate:CoA ligase (AMP-forming) (EC 6.2.1.25), no gene assigned.

Subsystem: Aminobenzoate degradation